# Vesicle trafficking > post-Golgi trafficking > clathrin coated vesicle (CCV) machinery > AP-4 vacuole cargo adaptor complex > large subunit beta (AP4B)

Organism: Carpinus fangiana
Source: MapMan bin assignment (PLAZA 5.0)

Genes assigned to this bin (1):
- Cfa013340

Identifier: 22.3.1.5.2
Parent bin: Vesicle trafficking > post-Golgi trafficking > clathrin coated vesicle (CCV) machinery > AP-4 vacuole cargo adaptor complex
